Organism: Bacillus licheniformis DSM 13 ATCC 14580, genome GCF_000008425.1 (Bacilli); 15 of 15 orthologous groups of one pathway present.

- AccA, Acetyl-CoA carboxylase alpha subunit (COG0825; EC 6.4.1.2): BLI_RS15190 (WP_003184335.1, 325 aa)
  hydrogencarbonate + acetyl-CoA + ATP = malonyl-CoA + ADP + phosphate + H(+)
- AccB, Biotin carboxyl carrier protein (COG0511): BLI_RS10600 (WP_254926364.1, 77 aa), BLI_RS12910 (WP_003183390.1, 159 aa)
- AccC, Biotin carboxylase (COG0439; EC 6.3.4.14): BLI_RS01125 (WP_011197490.1, 405 aa), BLI_RS20850 (WP_011198458.1, 425 aa)
  N(6)-biotinyl-L-lysyl-[protein] + hydrogencarbonate + ATP = N(6)-carboxybiotinyl-L-lysyl-[protein] + ADP + phosphate + H(+)
- AccD, Acetyl-CoA carboxylase beta subunit (COG0777; EC 6.4.1.2): BLI_RS15195 (WP_003184337.1, 291 aa)
  hydrogencarbonate + acetyl-CoA + ATP = malonyl-CoA + ADP + phosphate + H(+)
- FabD, Malonyl CoA-acyl carrier protein transacylase (COG0331; EC 2.3.1.39): BLI_RS08950 (WP_003181702.1, 319 aa)
  holo-[ACP] + malonyl-CoA = malonyl-[ACP] + CoA
- FabH, 3-oxoacyl-[acyl-carrier-protein] synthase III (COG0332; EC 2.3.1.41;EC 2.3.1.180): BLI_RS05430 (WP_011197721.1, 331 aa), BLI_RS06065 (WP_011197763.1, 312 aa)
  a fatty acyl-[ACP] + malonyl-[ACP] + H(+) = a 3-oxoacyl-[ACP] + holo-[ACP] + CO2; malonyl-[ACP] + acetyl-CoA + H(+) = 3-oxobutanoyl-[ACP] + CO2 + CoA
- FabG, 3-oxoacyl-[acyl-carrier-protein] reductase (COG1028; EC 1.1.1.100): BLI_RS01570 (WP_003178641.1, 246 aa), BLI_RS01675 (WP_003178692.1, 257 aa), BLI_RS02510 (WP_003179034.1, 289 aa), BLI_RS04400 (WP_003179938.1, 250 aa), BLI_RS05010 (WP_009328981.1, 289 aa), BLI_RS05530 (WP_003180352.1, 285 aa), BLI_RS05910 (WP_003180519.1, 277 aa), BLI_RS06740 (WP_009328728.1, 282 aa), BLI_RS07965 (WP_011197937.1, 261 aa), BLI_RS08030 (WP_003181295.1, 254 aa), BLI_RS08955 (WP_003181704.1, 247 aa), BLI_RS09455 (WP_009328491.1, 243 aa), BLI_RS10220 (WP_003182295.1, 260 aa), BLI_RS10460 (WP_009328139.1, 283 aa), BLI_RS11280 (WP_003182722.1, 248 aa), BLI_RS12705 (WP_011198102.1, 261 aa), BLI_RS13945 (WP_003183814.1, 264 aa), BLI_RS13980 (WP_011198151.1, 264 aa), BLI_RS15250 (WP_009329371.1, 253 aa), BLI_RS16635 (WP_003184888.1, 243 aa), BLI_RS17230 (WP_003185138.1, 248 aa), BLI_RS17280 (WP_009329568.1, 263 aa), BLI_RS17540 (WP_003185264.1, 689 aa), BLI_RS18835 (WP_003185807.1, 254 aa), BLI_RS18985 (WP_003185881.1, 261 aa), BLI_RS19175 (WP_031314736.1, 259 aa)
  a (3R)-hydroxyacyl-[ACP] + NADP(+) = a 3-oxoacyl-[ACP] + NADPH + H(+)
- FabA, 3-hydroxymyristoyl/3-hydroxydecanoyl-[acyl carrier protein] dehydratase (COG0764; EC 4.2.1.59): BLI_RS19035 (WP_003185902.1, 144 aa)
  a (3R)-hydroxyacyl-[ACP] = a (2E)-enoyl-[ACP] + H2O
- FabI, Enoyl-[acyl-carrier-protein] reductase (COG0623; EC 1.3.1.9): BLI_RS06300 (WP_003180687.1, 258 aa)
  a 2,3-saturated acyl-[ACP] + NAD(+) = a (2E)-enoyl-[ACP] + NADH + H(+)
- FabB, 3-oxoacyl-[acyl-carrier-protein] synthase (COG0304; EC 2.3.1.41): BLI_RS06070 (WP_009328845.1, 412 aa)
  a fatty acyl-[ACP] + malonyl-[ACP] + H(+) = a 3-oxoacyl-[ACP] + holo-[ACP] + CO2
- PaaJ, Acetyl-CoA acetyltransferase (COG0183; EC 2.3.1.9): BLI_RS17070 (WP_003185071.1, 391 aa), BLI_RS19505 (WP_011198395.1, 392 aa)
  2 acetyl-CoA = acetoacetyl-CoA + CoA
- FadB, 3-hydroxyacyl-CoA dehydrogenase (COG1250; EC 1.1.1.35): BLI_RS17075 (WP_011198274.1, 796 aa), BLI_RS19500 (WP_011198394.1, 287 aa)
  a (3S)-3-hydroxyacyl-CoA + NAD(+) = a 3-oxoacyl-CoA + NADH + H(+)
- CaiD, Enoyl-CoA hydratase/carnithine racemase (COG1024; EC 4.2.1.17;EC 4.2.1.149): BLI_RS05260 (WP_011197707.1, 258 aa), BLI_RS10390 (WP_003182367.1, 353 aa), BLI_RS10395 (WP_003182370.1, 261 aa), BLI_RS10590 (WP_003182449.1, 260 aa), BLI_RS14845 (WP_009329335.1, 258 aa), BLI_RS17075 (WP_011198274.1, 796 aa)
  (1) a 4-saturated-(3S)-3-hydroxyacyl-CoA = a (3E)-enoyl-CoA + H2O. (2) a (3S)-3-hydroxyacyl-CoA = a (2E)-enoyl-CoA + H2O; (R)-carnitinyl-CoA = crotonobetainyl-CoA + H2O
- CaiA, Acyl-CoA dehydrogenase (COG1960; EC 1.3.99.-): BLI_RS02665 (WP_011197567.1, 382 aa), BLI_RS10410 (WP_011198024.1, 571 aa), BLI_RS10615 (WP_009328128.1, 386 aa), BLI_RS17065 (WP_003185070.1, 594 aa), BLI_RS19490 (WP_003186066.1, 379 aa), BLI_RS19495 (WP_011198393.1, 376 aa)
- AcpP, Acyl carrier protein (COG0236): BLI_RS01970 (WP_011197536.1, 3580 aa), BLI_RS08960 (WP_003181706.1, 77 aa), BLI_RS19155 (WP_011198384.1, 2385 aa), BLI_RS20075 (WP_003186284.1, 78 aa)

Pathway or system: Fatty acids biosynthesis.
